Nicotinate and nicotinamide metabolism - Populus nigra (Lombardy poplar)
KEGG pathway pnz00760
Organism: Populus nigra (Lombardy poplar) (Eukaryotes > Plants > Eudicots > Willow family)
Derived from the reference map by orthology, which does not show that the pathway is active here.
Class: Metabolism > Metabolism of cofactors and vitamins

NAD biosynthesis, aspartate => quinolinate => NAD (module M00115, complete in this genome):
(1) L-Aspartate => Iminoaspartate. L-Aspartate + Oxygen <=> Iminoaspartate + Hydrogen peroxide (R00481, EC 1.4.3.16). Catalysed by L-aspartate oxidase: 133681012.
(2) Iminoaspartate => Quinolinate. Quinolinate + 2 H2O + Orthophosphate <=> Iminoaspartate + Glycerone phosphate (R04292, EC 2.5.1.72). Catalysed by quinolinate synthase: 133676230.
(3) Quinolinate => Nicotinate D-ribonucleotide. Nicotinate D-ribonucleotide + Diphosphate + CO2 <=> Quinolinate + 5-Phospho-alpha-D-ribose 1-diphosphate (R03348, EC 2.4.2.19). Catalysed by nicotinate-nucleotide pyrophosphorylase (carboxylating): 133705662.
(4) Nicotinate D-ribonucleotide <=> Deamino-NAD+. ATP + Nicotinate D-ribonucleotide <=> Diphosphate + Deamino-NAD+ (R03005, EC 2.7.7.1, 2.7.7.18). Catalysed by nicotinamide mononucleotide adenylyltransferase: 133668897, 133693850.
(5) Deamino-NAD+ => NAD+. ATP + Deamino-NAD+ + L-Glutamine + H2O <=> AMP + Diphosphate + NAD+ + L-Glutamate (R00257, EC 6.3.5.1). Catalysed by NAD+ synthase (glutamine-hydrolysing): 133701692.

Further reactions:
- Nicotinate D-ribonucleotide <=> Nicotinate. Nicotinate D-ribonucleotide + Diphosphate + ADP + Orthophosphate <=> Nicotinate + 5-Phospho-alpha-D-ribose 1-diphosphate + ATP + H2O + H+ (R01724, EC 6.3.4.21). Catalysed by nicotinate phosphoribosyltransferase: 133672544, 133694992.
- Nicotinate D-ribonucleotide => Nicotinate D-ribonucleoside. Nicotinate D-ribonucleotide + H2O <=> Nicotinate D-ribonucleoside + Orthophosphate (R03346, EC 3.1.3.5, 3.1.3.-). Catalysed by 5'/3'-nucleotidase: 133696957, 133697667, 133698747, 133700406; pyrimidine and pyridine-specific 5'-nucleotidase: 133692827.
- Nicotinate D-ribonucleoside => Nicotinate. Nicotinate D-ribonucleoside + H2O <=> Nicotinate + D-Ribose (R10046, EC 3.2.2.3). Catalysed by uridine nucleosidase: 133673237, 133687847.
- Deamino-NAD+ => Nicotinate D-ribonucleotide. Deamino-NAD+ + H2O <=> AMP + Nicotinate D-ribonucleotide (R03004, EC 3.6.1.22, 3.6.1.9). Catalysed by ectonucleotide pyrophosphatase/phosphodiesterase family member 1/3: 133674488; NAD+ diphosphatase: 133674590, 133689948; ADP-ribose/NAD+ diphosphatase: 133670278, 133677015, 133682164, 133690055, 133694808, 133700465.
- Nicotinamide => Nicotinate. Nicotinamide + H2O <=> Nicotinate + Ammonia (R01268, EC 3.5.1.19). Catalysed by nicotinamidase: 133672689, 133695332.
- NAD+ => Nicotinamide D-ribonucleotide. NAD+ + H2O <=> AMP + Nicotinamide D-ribonucleotide (R00103, EC 3.6.1.22, 3.6.1.9). Catalysed by ectonucleotide pyrophosphatase/phosphodiesterase family member 1/3: 133674488; NAD+ diphosphatase: 133674590, 133689948; ADP-ribose/NAD+ diphosphatase: 133670278, 133677015, 133682164, 133690055, 133694808, 133700465.
- Nicotinamide D-ribonucleotide <=> NAD+. ATP + Nicotinamide D-ribonucleotide <=> Diphosphate + NAD+ (R00137, EC 2.7.7.1, 2.7.7.18). Catalysed by nicotinamide mononucleotide adenylyltransferase: 133668897, 133693850.
- NAD+ => NADP+. ATP + NAD+ <=> ADP + NADP+ (R00104, EC 2.7.1.23). Catalysed by NAD+ kinase: 133680368, 133691963, 133695450, 133703147, 133705550.
- NAD+ => Nicotinamide. NAD+ + Histone N6-acetyl-L-lysine + H2O <=> Nicotinamide + Histone-L-lysine + O-Acetyl-ADP-ribose + H+ (R10633, EC 2.3.1.286). Catalysed by NAD-dependent protein deacetylase/lipoamidase sirtuin 4: 133695192; NAD-dependent protein deacetylase sirtuin 6: 133676900.
- NAD+ => Nicotinamide. NAD+ + Protein N6-acetyl-L-lysine + H2O <=> Nicotinamide + Protein lysine + O-Acetyl-ADP-ribose + H+ (R10634, EC 2.3.1.286). Catalysed by NAD-dependent protein deacetylase/lipoamidase sirtuin 4: 133695192; NAD-dependent protein deacetylase sirtuin 6: 133676900.
- Nicotinamide D-ribonucleotide => Nicotinamide-beta-riboside. Nicotinamide D-ribonucleotide + H2O <=> Nicotinamide-beta-riboside + Orthophosphate (R02323, EC 3.1.3.5, 3.1.3.-). Catalysed by 5'/3'-nucleotidase: 133696957, 133697667, 133698747, 133700406; pyrimidine and pyridine-specific 5'-nucleotidase: 133692827.
- Nicotinamide-beta-riboside => Nicotinamide. Nicotinamide-beta-riboside + H2O <=> Nicotinamide + D-Ribose (R01273, EC 3.2.2.3). Catalysed by uridine nucleosidase: 133673237, 133687847.

Modules complete in this genome:
- NAD biosynthesis, aspartate => quinolinate => NAD (M00115)
